L-arginine biosynthesis in Capsaspora owczarzaki ATCC 30864

Class: Amino-acid biosynthesis. Proteins placed by automatic annotation (unreviewed entries).

Sub-pathway: N(2)-acetyl-L-ornithine from L-glutamate
Step 1 of 4: amino-acid N-acetyltransferase (EC 2.3.1.1); glutamate N-acetyltransferase (EC 2.3.1.35). Genes: CAOG_006454 (A0A0D2VWW8)
  L-glutamate + acetyl-CoA = N-acetyl-L-glutamate + CoA + H(+) [RHEA:24292]
  N(2)-acetyl-L-ornithine + L-glutamate = N-acetyl-L-glutamate + L-ornithine [RHEA:15349]

Not placed at a step:
Other members. Genes: CAOG_006934 (A0A0D2UNV9), CAOG_006935 (A0A0D2VY77), CAOG_006834 (A0A0D2WUY6)
